EMBL GEMs Tessaracoccus oleiagri CGMCC 1 9159: Methionine Metabolism
Organism: Tessaracoccus oleiagri CGMCC 1 9159
18 reactions and 16 genes.
The model file names no subsystems; reactions are grouped by the subsystem or pathway that their identifiers have in BiGG, VMH, KEGG or MetaCyc, so a group may be only a fragment of its pathway.

1. Homoserine O trans acetylase, EC 2.3.1.31
   Acetyl-CoA + L-Homoserine <-> CoA + O Acetyl L homoserine  (cytosol)
   Genes: WP_093252986.1 or (WP_093252995.1 and WP_093252997.1)

2. O acetylhomoserine  thiol  lyase, EC 2.5.1.49
   Hydrogen sulfide + O Acetyl L homoserine -> Acetate + H+ + L-Homocysteine  (cytosol)
   Genes: WP_093252986.1

3. Adenosylhomocysteinase, EC 3.3.1.1
   S-Adenosyl-L-homocysteine + H2O <-> Adenosine + L-Homocysteine  (cytosol)
   Genes: WP_093250038.1

4. Homocysteine S-methyltransferase, EC 2.1.1.10
   S-Adenosyl-L-methionine + L-Homocysteine -> S-Adenosyl-L-homocysteine + H+ + L-Methionine  (cytosol)
   Genes: WP_093253414.1

5. S-adenosylhomocysteine nucleosidase, EC 3.2.2.9
   S-Adenosyl-L-homocysteine + H2O -> Adenine + S-Ribosyl-L-homocysteine  (cytosol)
   Genes: WP_093248557.1

6. Cytosine 5 methyltransferase, EC 2.1.1.37
   S-Adenosyl-L-methionine + Cytosine <-> S-Adenosyl-L-homocysteine + H+ + 5-Methylcytosine  (cytosol)

7. Methionine adenosyltransferase, EC 2.5.1.6
   ATP + H2O + L-Methionine -> S-Adenosyl-L-methionine + Phosphate + Diphosphate  (cytosol)
   Genes: WP_093253272.1

8. Methionine oxidation (spontaneous)
   Hydrogen peroxide + L-Methionine -> H2O + L-Methionine Sulfoxide  (cytosol)
   Genes: none (spontaneous)

9. L-methionine-S-oxide reductase, EC 1.8.4.14
   L-Methionine Sulfoxide + Reduced thioredoxin -> H2O + L-Methionine + Oxidized thioredoxin  (cytosol)
   Genes: (WP_093248691.1 and WP_093250457.1) or (WP_093249297.1 and WP_093250457.1) or (WP_093250457.1 and WP_093253408.1)

10. Methionine oxidation 2 (spontaneous)
   Hydrogen peroxide + L-Methionine -> H2O + L-methionine-R-sulfoxide  (cytosol)
   Genes: none (spontaneous)

11. L-methionine-R-sulfoxide reductase, EC 1.8.4.14
   L-methionine-R-sulfoxide + Reduced thioredoxin -> H2O + L-Methionine + Oxidized thioredoxin  (cytosol)
   Genes: WP_093253125.1

12. Methionine synthase, EC 2.1.1.13
   5-Methyltetrahydrofolate + L-Homocysteine -> H+ + L-Methionine + 5,6,7,8-Tetrahydrofolate  (cytosol)
   Genes: WP_093252868.1

13. Homoserine O-succinyltransferase, EC 2.3.1.46
   L-Homoserine + Succinyl-CoA -> CoA + O-Succinyl-L-homoserine  (cytosol)

14. O-succinylhomoserine lyase (L-cysteine), EC 2.5.1.48
   L-Cysteine + O-Succinyl-L-homoserine -> L-Cystathionine + H+ + Succinate  (cytosol)
   Genes: WP_093248830.1 or WP_093249372.1 or WP_093252986.1

15. Cystathionine g lyase, EC 4.4.1.1
   L-Cystathionine + H2O -> 2-Oxobutanoate + L-Cysteine + Ammonium  (cytosol)
   Genes: WP_093248830.1

16. Cystathionine b-lyase, EC 4.4.1.8
   L-Cystathionine + H2O -> L-Homocysteine + Ammonium + Pyruvate  (cytosol)
   Genes: WP_093249045.1

17. O-succinylhomoserine lyase (H2S), EC 2.5.1.48
   Hydrogen sulfide + O-Succinyl-L-homoserine -> H+ + L-Homocysteine + Succinate  (cytosol)
   Genes: WP_093248830.1 or WP_093252986.1

18. O succinylhomoserine lyase  elimination   reversible, EC 4.2.99.9
   H2O + O-Succinyl-L-homoserine -> 2-Oxobutanoate + H+ + Ammonium + Succinate  (cytosol)
   Genes: WP_093248830.1

Genes: WP_093250038.1, WP_093248557.1, WP_093252986.1, WP_093248830.1, WP_093249045.1, WP_093253414.1, WP_093252995.1, WP_093252997.1, WP_093253272.1, WP_093252868.1, WP_093248691.1, WP_093250457.1, WP_093249297.1, WP_093253408.1, WP_093253125.1, WP_093249372.1